Organism: Digitaria exilis
Source: MapMan bin assignment (PLAZA 5.0)

Genes assigned to this bin (1):
- Dexi3B01G0038680

MapMan bin: External stimuli response > salinity > SOS (Salt Overly Sensitive) signalling pathway > sodium:proton antiporter (SOS1)
Identifier: 26.6.1.2
Parent bin: External stimuli response > salinity > SOS (Salt Overly Sensitive) signalling pathway
